Tetrahydrofolate interconversion in Nesospiza acunhae

Class: One-carbon metabolism. Proteins placed by automatic annotation (unreviewed entries).

Member: glycine hydroxymethyltransferase (EC 2.1.2.1). Genes: Shmt1 (NESACU_R11630, A0A7K7S782)
  (6R)-5,10-methylene-5,6,7,8-tetrahydrofolate + glycine + H2O = (6S)-5,6,7,8-tetrahydrofolate + L-serine [RHEA:15481]
Member: methylenetetrahydrofolate reductase (NADPH) (EC 1.5.1.53); methylenetetrahydrofolate reductase [NAD(P)H] (EC 1.5.1.20). Genes: Mthfr (NESACU_R13143, A0A7K7S432)
  (6S)-5-methyl-5,6,7,8-tetrahydrofolate + NADP(+) = (6R)-5,10-methylene-5,6,7,8-tetrahydrofolate + NADPH + H(+) [RHEA:19817]
Member: methenyltetrahydrofolate cyclohydrolase (EC 3.5.4.9); formate--tetrahydrofolate ligase (EC 6.3.4.3). Genes: Mthfd1 (NESACU_R02222, A0A7K7RS59)
  (6R)-5,10-methenyltetrahydrofolate + H2O = (6R)-10-formyltetrahydrofolate + H(+) [RHEA:23700]
  (6S)-5,6,7,8-tetrahydrofolate + formate + ATP = (6R)-10-formyltetrahydrofolate + ADP + phosphate [RHEA:20221]
Other members. Genes: Shmt2 (NESACU_R08879, A0A7K7RXB9), Mthfd1l (NESACU_R04158, A0A7K7S388)
